Coenzyme metabolism > tetrahydrofolate metabolism > pterin biosynthesis > GTP-cyclohydrolase (GCH1)
Durio zibethinus, MapMan bin assignment (PLAZA 5.0)

Identifier: 7.5.2.1
Parent bin: Coenzyme metabolism > tetrahydrofolate metabolism > pterin biosynthesis

Genes assigned to this bin (2):
- Duzib138G0157
- Duzib211G0662
